Pathway: Linoleic acid metabolism - Manis javanica (Malayan pangolin)
KEGG pathway mjv00591
Organism: Manis javanica (Malayan pangolin) (Eukaryotes > Animals > Mammals > Pholidota)
The steps and any description are KEGG's general ones. This genome's genes are matched to them by orthology.
Class: Metabolism > Lipid metabolism

Reactions
Phosphatidylcholine => Linoleate. Phosphatidylcholine + H2O <=> 1-Acyl-sn-glycero-3-phosphocholine + Linoleate (R07064, EC 3.1.1.4). Catalysed by secretory phospholipase A2: PLA2G3 (108386410), 108387961, PLA2G12B (108394929), PLA2G12A (108397534), PLA2G1B (108397693), PLA2G2F (108398626), PLA2G2D (108398628), PLA2G5 (108398633), PLA2G2C (108398634), PLA2G2E (108406034); phospholipase B1, membrane-associated: PLB1 (108407320); cytosolic phospholipase A2: PLA2G4D (108385404), PLA2G4B (108385409), PLA2G4E (108385414), PLA2G4F (108402518), PLA2G4A (108410188); calcium-independent phospholipase A2: PLA2G6 (108392650); HRAS-like suppressor 3: PLAAT3 (108393922).
Linoleate => (9Z,11E)-(13S)-13-Hydroperoxyoctadeca-9,11-dienoic acid. Linoleate + Oxygen <=> (9Z,11E)-(13S)-13-Hydroperoxyoctadeca-9,11-dienoic acid (R03626, EC 1.13.11.33). Catalysed by arachidonate 15-lipoxygenase: ALOX15 (108386766).
Linoleate => 9(10)-EpOME. Linoleate + Oxygen + NADPH + H+ <=> 9(10)-EpOME + NADP+ + H2O (R07055, EC 1.14.14.1). Catalysed by cytochrome P450 family 1 subfamily A2: CYP1A2 (108388607); cytochrome P450 family 2 subfamily C: 108409895; cytochrome P450 family 2 subfamily J: 140848902; cytochrome P450 family 3 subfamily A: 108386989.
Linoleate => 12(13)-EpOME. Linoleate + Oxygen + NADPH + H+ <=> 12(13)-EpOME + NADP+ + H2O (R07056, EC 1.14.14.1). Catalysed by cytochrome P450 family 1 subfamily A2: CYP1A2; cytochrome P450 family 2 subfamily C: 108409895; cytochrome P450 family 2 subfamily J: 140848902; cytochrome P450 family 3 subfamily A: 108386989.
